L-tyrosine biosynthesis in Rhizophagus irregularis DAOM 197198w

Class: Amino-acid biosynthesis. Proteins placed by automatic annotation (unreviewed entries).

Sub-pathway: (4-hydroxyphenyl)pyruvate from prephenate (NADP(+) route)
Step 1 of 1: prephenate dehydrogenase (NADP(+)) (EC 1.3.1.13). Genes: RirG_036670 (A0A015K922)
  prephenate + NADP(+) = 3-(4-hydroxyphenyl)pyruvate + CO2 + NADPH [RHEA:21640]
